GDP-L-fucose biosynthesis via de novo pathway in Desulfomicrobium orale DSM 12838

Class: Nucleotide-sugar biosynthesis. Proteins placed by automatic annotation (unreviewed entries).

Sub-pathway: GDP-L-fucose from GDP-alpha-D-mannose
Step 2 of 2: GDP-L-fucose synthase (EC 1.1.1.271). Genes: fcl (AXF15_05810, A0A109W6R4)
  GDP-beta-L-fucose + NADP(+) = GDP-4-dehydro-alpha-D-rhamnose + NADPH + H(+) [RHEA:18885]
